A KEGG organism pathway
Organism: Carlito syrichta (Philippine tarsier) (Eukaryotes > Animals > Mammals > Primates)
Derived from the reference map by orthology, which does not show that the pathway is active here.

Genes:
* CDK7 (103252701): cyclin-dependent kinase 7 isoform X1 [K02202; EC 2.7.11.22, 2.7.11.23]
* 103251388: TATA box-binding protein-like protein 2 [K03120]
* 103251434: TATA box-binding protein-like protein 2 [K03120]
* 103253471: TATA box-binding protein-like protein 2 [K03120]
* 103253472: TATA box-binding protein-like protein 2 [K03120]
* TBP (103269933): TATA-box-binding protein [K03120]
* TBPL1 (103277012): TATA box-binding protein-like protein 1 [K03120]
* GTF2I (103250589): transcription initiation factor TFII-I [K03121]
* GTF2A1 (103259534): transcription initiation factor TFIIA large subunit [K03122]
* GTF2A1L (103271232): transcription initiation factor TFIIA large subunit [K03122]
* GTF2A2 (103273916): transcription initiation factor TFIIA small subunit [K03123]
* GTF2B (103257305): transcription initiation factor TFIIB [K03124]
* TAF1 (103273477): transcription initiation factor TFIID subunit 1 isoform X2 [K03125; EC 2.3.1.48, 2.7.11.1]
* TAF12 (103257043): transcription initiation factor TFIID subunit 12 [K03126]
* TAF13 (103272179): transcription initiation factor TFIID subunit 13 [K03127]
* TAF2 (103275810): transcription initiation factor TFIID subunit 2 [K03128]
* TAF4 (103267352): transcription initiation factor TFIID subunit 4 [K03129]
* TAF4B (103268535): transcription initiation factor TFIID subunit 4B [K03129]
* TAF5 (103250995): transcription initiation factor TFIID subunit 5 [K03130]
* TAF5L (103252512): transcription initiation factor TFIID subunit 5 [K03130]
* TAF6L (103255641): transcription initiation factor TFIID subunit 6 [K03131]
* TAF6 (103275813): transcription initiation factor TFIID subunit 6 [K03131]
* TAF7L (103262206): transcription initiation factor TFIID subunit 7 [K03132]
* TAF7 (103268762): transcription initiation factor TFIID subunit 7 [K03132]
* TAF10 (103257951): transcription initiation factor TFIID subunit 10 [K03134]
* TAF11 (103260841): transcription initiation factor TFIID subunit 11 [K03135]
* GTF2E1 (103253554): transcription initiation factor TFIIE subunit alpha [K03136]
* GTF2E2 (103262674): transcription initiation factor TFIIE subunit beta [K03137]
* GTF2F1 (103252381): transcription initiation factor TFIIF subunit alpha [K03138]
* GTF2F2 (103264467): transcription initiation factor TFIIF subunit beta [K03139; EC 5.6.2.-]
* GTF2H1 (103265122): general transcription factor IIH subunit 1 isoform X1 [K03141]
* 103270356: general transcription factor IIH subunit 2 [K03142]
* GTF2H3 (103259685): general transcription factor IIH subunit 3 isoform X1 [K03143]
* GTF2H4 (103261324): general transcription factor IIH subunit 4 [K03144]
* 103254162: cyclin-H [K06634]
* MNAT1 (103277464): CDK-activating kinase assembly factor MAT1 [K10842]
* ERCC3 (103276599): TFIIH basal transcription factor complex helicase XPB subunit [K10843; EC 5.6.2.4]
* ERCC2 (103249208): LOW QUALITY PROTEIN: TFIIH basal transcription factor complex helicase XPD subunit [K10844; EC 5.6.2.3]
* GTF2H5 (103274998): general transcription factor IIH subunit 5 [K10845]
* TAF9 (103257824): transcription initiation factor TFIID subunit 9 [K14535]
* 103271894: transcription initiation factor TFIID subunit 9 [K14535]
* TAF8 (103264874): transcription initiation factor TFIID subunit 8 [K14649]
* TAF3 (103276348): transcription initiation factor TFIID subunit 3 [K14650]
* 103265811: TATA-binding protein-associated factor 2N isoform X1 [K14651]

This pathway is Basal transcription factors - Carlito syrichta (Philippine tarsier).
KEGG pathway csyr03022
Class: Genetic Information Processing > Transcription
